# Protein modification > glycosylation > N-linked glycosylation > complex N-glycan maturation > class-II alpha-mannosidase II

Organism: Vaccinium macrocarpon
Source: MapMan bin assignment (PLAZA 5.0)

Genes assigned to this bin (1):
- vmacro05784

Identifier: 18.1.1.6.4
Parent bin: Protein modification > glycosylation > N-linked glycosylation > complex N-glycan maturation
